# Cysteine and methionine metabolism - Parachlamydia acanthamoebae
KEGG pathway puv00270
Organism: Parachlamydia acanthamoebae (Prokaryotes > Bacteria > Chlamydiota > Parachlamydia)
The steps and any description are KEGG's general ones. This genome's genes are matched to them by orthology.
Class: Metabolism > Amino acid metabolism

Cysteine and methionine are sulfur-containing amino acids. Cysteine is synthesized from serine through different pathways in different organism groups. In bacteria and plants, cysteine is converted from serine (via acetylserine) by transfer of hydrogen sulfide. In animals, methionine-derived homocysteine is used as sulfur source and its condensation product with serine (cystathionine) is converted to cysteine. Cysteine is metabolized to pyruvate in multiple routes. Methionine is an essential amino acid, which animals cannot synthesize. In bacteria and plants, methionine is synthesized from aspartate. S-Adenosylmethionine (SAM), synthesized from methionine and ATP, is a methyl group donor in many important transfer reactions including DNA methylation for regulation of gene expression. SAM may also be used to regenerate methionine in the methionine salvage pathway.

Methionine degradation (module M00035, partly present):
1) L-Methionine => S-Adenosyl-L-methionine. Orthophosphate + Diphosphate + S-Adenosyl-L-methionine <=> ATP + L-Methionine + H2O (R00177, EC 2.5.1.6). Catalysed by S-adenosylmethionine synthetase: metK (PUV_02200).
2) S-Adenosyl-L-methionine => S-Adenosyl-L-homocysteine. Reaction R04858. No gene is listed for this step.
3) S-Adenosyl-L-homocysteine => L-Homocysteine. S-Adenosyl-L-homocysteine + H2O <=> Adenosine + L-Homocysteine (R00192, EC 3.13.2.1). Catalysed by adenosylhomocysteinase: ahcy-a (PUV_12470).
4) L-Serine + L-Homocysteine => L-Cystathionine. L-Serine + L-Homocysteine <=> L-Cystathionine + H2O (R01290, EC 4.2.1.22). Catalysed by cystathionine beta-synthase: cbs (PUV_18680).

Further reactions:
5'-Methylthioadenosine => S-Methyl-5-thio-D-ribose 1-phosphate. 5'-Methylthioadenosine + Orthophosphate <=> Adenine + S-Methyl-5-thio-D-ribose 1-phosphate (R01402, EC 2.4.2.28). Catalysed by purine-nucleoside/S-methyl-5'-thioadenosine phosphorylase / adenosine deaminase: PUV_01510.
L-Aspartate => 4-Phospho-L-aspartate. ATP + L-Aspartate <=> ADP + 4-Phospho-L-aspartate (R00480, EC 2.7.2.4). Catalysed by aspartate kinase: ask (PUV_19520).
4-Phospho-L-aspartate => L-Aspartate 4-semialdehyde. L-Aspartate 4-semialdehyde + Orthophosphate + NADP+ <=> 4-Phospho-L-aspartate + NADPH + H+ (R02291, EC 1.2.1.11). Catalysed by aspartate-semialdehyde dehydrogenase: asd (PUV_02310).
L-Cystathionine => L-Homocysteine. L-Cystathionine + H2O <=> L-Homocysteine + Ammonia + Pyruvate (R01286, EC 4.4.1.13). Catalysed by cysteine-S-conjugate beta-lyase: metC (PUV_18690).
L-Cysteine <=> Pyruvate. L-Cysteine + H2O <=> Hydrogen sulfide + Pyruvate + Ammonia (R00782, EC 4.4.1.13). Catalysed by cysteine-S-conjugate beta-lyase: metC.
3-Sulfino-L-alanine => 3-Sulfinylpyruvate. 3-Sulfino-L-alanine + 2-Oxoglutarate <=> 3-Sulfinylpyruvate + L-Glutamate (R02619, EC 2.6.1.1). Catalysed by aspartate aminotransferase: aspC (PUV_01180).
L-Cysteine <=> Mercaptopyruvate. L-Cysteine + 2-Oxoglutarate <=> Mercaptopyruvate + Glutamate (R00896, EC 2.6.1.1). Catalysed by aspartate aminotransferase: aspC.
L-Cysteate <=> 3-Sulfopyruvate. L-Cysteate + 2-Oxoglutarate <=> 3-Sulfopyruvate + L-Glutamate (R02433, EC 2.6.1.1). Catalysed by aspartate aminotransferase: aspC.
L-Cystine => Thiocysteine. L-Cystine + H2O <=> Pyruvate + Ammonia + Thiocysteine (R02408, EC 4.4.1.13). Catalysed by cysteine-S-conjugate beta-lyase: metC.
(2R)-3-Sulfolactate <=> 3-Sulfopyruvate. (2R)-3-Sulfolactate + NAD+ <=> 3-Sulfopyruvate + NADH + H+ (R07136, EC 1.1.1.37). Catalysed by malate dehydrogenase: mdh (PUV_14460).
